Glycolysis in Streptomyces olivaceus NRRL B 3009
Subsystem of EMBL GEMs Streptomyces olivaceus NRRL B 3009, a genome-scale metabolic model of Streptomyces olivaceus NRRL B 3009. It holds 3 reactions and 2 genes.
The model file names no subsystems; reactions are grouped by the subsystem or pathway that their identifiers have in BiGG, VMH, KEGG or MetaCyc, so a group may be only a fragment of its pathway.

1. Dehydrogluconokinase, EC 2.7.1.13
   ATP + 2 H+ + 2-Dehydro-D-gluconate => ADP + 6-Phospho-2-dehydro-D-gluconate  (cytosol)
   Genes: WP_043482975.1

2. Phosphogluconate 2 dehydrogenase, EC 1.1.1.43
   NADPH + 6-Phospho-2-dehydro-D-gluconate <=> 6-Phospho-D-gluconate + 2 H+ + NADP+  (cytosol)
   Genes: WP_052410578.1

3. GADktpp, EC 1.1.99.3
   FAD [cytosol] + D-Gluconate [periplasm] <=> FADH2 [cytosol] + 2-Dehydro-D-gluconate [periplasm]